Organism: Novispirillum itersonii. Proteins placed by automatic annotation (unreviewed entries).

Sub-pathway: ADP-L-glycero-beta-D-manno-heptose from D-glycero-beta-D-manno-heptose 7-phosphate
Step 3 of 4: D-glycero-beta-D-manno-heptose 1-phosphate adenylyltransferase (EC 2.7.7.70); D-glycero-beta-D-manno-heptose-7-phosphate kinase (EC 2.7.1.167). Genes: hldE (FHS48_001200, A0A7X0DN26)
  D-glycero-beta-D-manno-heptose 1-phosphate + ATP + H(+) = ADP-D-glycero-beta-D-manno-heptose + diphosphate [RHEA:27465]
  D-glycero-beta-D-manno-heptose 7-phosphate + ATP = D-glycero-beta-D-manno-heptose 1,7-bisphosphate + ADP + H(+) [RHEA:27473]
Step 4 of 4: ADP-glyceromanno-heptose 6-epimerase (EC 5.1.3.20). Genes: hldD (FHS48_000524, A0A7W9ZDF0)
  ADP-D-glycero-beta-D-manno-heptose = ADP-L-glycero-beta-D-manno-heptose [RHEA:17577]

Pathway: ADP-L-glycero-beta-D-manno-heptose biosynthesis (nucleotide-sugar biosynthesis) in Novispirillum itersonii.
